Organism: Stackebrandtia endophytica. Proteins placed by automatic annotation (unreviewed entries).

Sub-pathway: D-alanine from L-alanine
Step 1 of 1: alanine racemase (EC 5.1.1.1). Genes: FB566_2095 (A0A543AVF0), FB566_5026 (A0A543B3K4)
  L-alanine = D-alanine [RHEA:20249]

Pathway: D-alanine biosynthesis (amino-acid biosynthesis) in Stackebrandtia endophytica.
